Organism: Halosegnis rubeus. Proteins placed by automatic annotation (unreviewed entries).

Sub-pathway: L-valine from pyruvate
Step 1 of 4: acetolactate synthase (EC 2.2.1.6). Genes: ilvB (DM867_12740, A0A5N5U1M1)
  2 pyruvate + H(+) = (2S)-2-acetolactate + CO2 [RHEA:25249]
Step 2 of 4: ketol-acid reductoisomerase (NADP(+)) (EC 1.1.1.86); ketol-acid reductoisomerase [NAD(P)(+)] (EC 1.1.1.383); ketol-acid reductoisomerase (NAD(+)) (EC 1.1.1.382). Genes: ilvC (DM867_12730, A0A5N5U697)
  (2R)-2,3-dihydroxy-3-methylbutanoate + NADP(+) = (2S)-2-acetolactate + NADPH + H(+) [RHEA:22068]
  (2R,3R)-2,3-dihydroxy-3-methylpentanoate + NADP(+) = (S)-2-ethyl-2-hydroxy-3-oxobutanoate + NADPH + H(+) [RHEA:13493]
  (2R)-2,3-dihydroxy-3-methylbutanoate + NAD(+) = (2S)-2-acetolactate + NADH + H(+) [RHEA:30627]
Step 3 of 4: dihydroxy-acid dehydratase (EC 4.2.1.9). Genes: ilvD (DM867_00040, A0A5N5UG02)
  (2R)-2,3-dihydroxy-3-methylbutanoate = 3-methyl-2-oxobutanoate + H2O [RHEA:24809]
  (2R,3R)-2,3-dihydroxy-3-methylpentanoate = (S)-3-methyl-2-oxopentanoate + H2O [RHEA:27694]
Step 4 of 4: branched-chain-amino-acid transaminase (EC 2.6.1.42). Genes: ilvE (DM867_12335, A0A5N5U1W0)
  L-valine + 2-oxoglutarate = 3-methyl-2-oxobutanoate + L-glutamate [RHEA:24813]
  L-leucine + 2-oxoglutarate = 4-methyl-2-oxopentanoate + L-glutamate [RHEA:18321]
  L-isoleucine + 2-oxoglutarate = (S)-3-methyl-2-oxopentanoate + L-glutamate [RHEA:24801]

Not placed at a step:
Other members. Genes: ilvN (DM867_12735, A0A5N5U6L3)

Pathway: L-valine biosynthesis (amino-acid biosynthesis) in Halosegnis rubeus.
